Organism: Daucus carota
Source: MapMan bin assignment (PLAZA 5.0)

Genes assigned to this bin (1):
- DCAR_006698

MapMan bin: Protein homeostasis > protein quality control > ER Quality Control (ERQC) machinery > calnexin/calreticulin chaperone system > UDP-glucose glycoprotein glucosyltransferase (UGGT)
Identifier: 19.1.1.1.2
Parent bin: Protein homeostasis > protein quality control > ER Quality Control (ERQC) machinery > calnexin/calreticulin chaperone system
